Vitamin B2 metabolism in Clostridium sartagoforme AAU1
Subsystem of AGORA2 Clostridium sartagoforme AAU1, a genome-scale metabolic model of Clostridium sartagoforme AAU1, version 2.01. It holds 11 reactions and 12 genes.

- D-ribulose 5-phosphate(2-) -> 3,4-dihydroxy-2-butanone 4-phosphate + Formate + H+ in the cytosol. 3,4-Dihydroxy-2-butanone-4-phosphate synthase (EC 4.1.99.12), encoded by 1202534.3.2291_6.peg. MetaNetX MNXR26412.
- 4-(1-D-Ribitylamino)-5-aminouracil + 3,4-dihydroxy-2-butanone 4-phosphate -> 6,7-Dimethyl-8-(1-D-ribityl)lumazine + 2 H2O + phosphate in the cytosol. riboflavin synthase (EC 2.5.1.9), encoded by 1202534.3.2292_8.peg. MetaNetX MNXR82301.
- 2 6,7-Dimethyl-8-(1-D-ribityl)lumazine -> 4-(1-D-Ribitylamino)-5-aminouracil + Riboflavin in the cytosol. riboflavin synthase (EC 2.5.1.9), encoded by 1202534.3.2290_10.peg. MetaNetX MNXR84099.
- ATP + Riboflavin -> ADP + FMN + H+ in the cytosol. Riboflavin Kinase (EC 2.7.1.26), encoded by 1202534.3.858_17_19.peg. KEGG R00549; MetaNetX MNXR103429.
- ATP + FMN + H+ -> FAD + Diphosphate in the cytosol. FMN Adenylyltransferase (EC 2.7.7.2), encoded by 1202534.3.858_17_19.peg. Rhea 17240; KEGG R00161; MetaNetX MNXR95501.
- 2,5-Diamino-6-(ribosylamino)-4-(3H)-pyrimidinone 5-phosphate + H2O + H+ -> 5-Amino-6-(5-phosphoribosylamino)uracil + Ammonium in the cytosol. diaminohydroxyphosphoribosylaminopryrimidine deaminase (25drapp) (EC 3.5.4.26), encoded by 1202534.3.2289_2_5.peg.
- 5-Amino-6-(5-phosphoribosylamino)uracil + H+ + NADPH -> 5-Amino-6-(5-phosphoribitylamino)uracil + NADP+ in the cytosol. 5-amino-6-(5-phosphoribosylamino)uracil reductase (EC 1.1.1.193), encoded by 1202534.3.2289_2_5.peg. MetaNetX MNXR745.
- GTP + 3 H2O -> 2,5-Diamino-6-hydroxy-4-(5-phosphoribosylamino)-pyrimidine + Formate + 2 H+ + Diphosphate in the cytosol. GTP cyclohydrolase II (EC 3.5.4.25), encoded by 1202534.3.2291_6.peg. MetaNetX MNXR2835.
- 2,5-Diamino-6-hydroxy-4-(5-phosphoribosylamino)-pyrimidine + H2O + H+ -> 5-Amino-6-(5-phosphoribosylamino)uracil + Ammonium in the cytosol. diaminohydroxyphosphoribosylaminopyrimidine deaminase (EC 3.5.4.26), encoded by (g.31085.CDS.2067 and g.31085.CDS.2067) or g.31085.CDS.1106. MetaNetX MNXR82287.
- ATP + GTP -> AMP + Guanosine 3-diphosphate 5-triphosphate + H+ in the cytosol. GTP diphosphokinase (EC 2.7.6.5), encoded by g.31085.CDS.3420 or (g.31085.CDS.107 or g.31085.CDS.2531 or g.31085.CDS.349). MetaNetX MNXR69192.
- H2O + NMN -> phosphate + N-Ribosylnicotinamide in the cytosol. 5-Nucleotidase (dTMP) (EC 3.1.3.35, 3.1.3.5, 3.1.3.89), encoded by g.31085.CDS.3677. MetaNetX MNXR15016.

Genes: 1202534.3.2289_2_5.peg, 1202534.3.2291_6.peg, g.31085.CDS.2067, g.31085.CDS.1106, 1202534.3.858_17_19.peg, g.31085.CDS.3420, g.31085.CDS.107, g.31085.CDS.2531, g.31085.CDS.349, g.31085.CDS.3677, 1202534.3.2292_8.peg, 1202534.3.2290_10.peg